Pathway: DNA replication - Gordonia polyisoprenivorans
KEGG pathway gpo03030
Organism: Gordonia polyisoprenivorans (Prokaryotes > Bacteria > Actinomycetota > Gordonia)
Genes are placed on KEGG's reference pathway by orthology. The organism may not use every step.
Class: Genetic Information Processing > Replication and repair

## Genes
  GPOL_c02150: putative exonuclease RNase T/DNA polymerase III [K02342; EC 2.7.7.7]
  GPOL_c28090: DNA polymerase III epsilon subunit [K02342; EC 2.7.7.7]
  dnaE1 (GPOL_c27520): DNA polymerase III alpha subunit [K02337; EC 2.7.7.7]
  dnaX (GPOL_c47090): DNA polymerase III [K02343; EC 2.7.7.7]
  GPOL_c07620: DNA polymerase III delta prime subunit [K02341; EC 2.7.7.7]
  GPOL_c29630: DNA polymerase III delta subunit [K02340; EC 2.7.7.7]
  dnaN (GPOL_c00020): DNA polymerase III beta subunit [K02338; EC 2.7.7.7]
  GPOL_c49100: DnaB-like helicase [K02314; EC 5.6.2.3]
  dnaG (GPOL_c29130): DNA primase DnaG [K02316; EC 2.7.7.101]
  GPOL_c49140: putative single-strand binding protein [K03111]
  rnhA (GPOL_c04710): ribonuclease H [K03469; EC 3.1.26.4]
  rnhB (GPOL_c19960): ribonuclease HII [K03470; EC 3.1.26.4]
  polA (GPOL_c26480): DNA polymerase I [K02335; EC 2.7.7.7]
  ligA (GPOL_c30350): DNA ligase LigA [K01972; EC 6.5.1.2]
